Organism: Beta vulgaris
Source: MapMan bin assignment (PLAZA 5.0)

Genes assigned to this bin (1):
- EL10Ac5g11117

MapMan bin: Secondary metabolism > phenolics > flavonoid biosynthesis > dihydroflavonols > flavonoid 3'-hydroxylase
Identifier: 9.2.2.5.1
Parent bin: Secondary metabolism > phenolics > flavonoid biosynthesis > dihydroflavonols
